Pathway: Riboflavin metabolism - Azospirillum thiophilum
KEGG pathway ati00740
Organism: Azospirillum thiophilum (Prokaryotes > Bacteria > Alphaproteobacteria > Azospirillum)
Projected from a reference pathway through KEGG orthologs, so not all of it need apply to this organism.
Class: Metabolism > Metabolism of cofactors and vitamins

## Riboflavin biosynthesis, plants and bacteria, GTP => riboflavin/FMN/FAD (module M00125, partly present)
Step 1: GTP => 2,5-Diamino-6-(5-phospho-D-ribosylamino)pyrimidin-4(3H)-one. GTP + 4 H2O <=> Formate + 2,5-Diamino-6-(5-phospho-D-ribosylamino)pyrimidin-4(3H)-one + 2 Orthophosphate (R00425, EC 3.5.4.25). Catalysed by GTP cyclohydrolase II: AL072_03140, AL072_22230; 3,4-dihydroxy 2-butanone 4-phosphate synthase / GTP cyclohydrolase II: AL072_09350.
Step 2: 2,5-Diamino-6-(5-phospho-D-ribosylamino)pyrimidin-4(3H)-one => 5-Amino-6-(5'-phosphoribosylamino)uracil. 2,5-Diamino-6-(5-phospho-D-ribosylamino)pyrimidin-4(3H)-one + H2O <=> 5-Amino-6-(5'-phosphoribosylamino)uracil + Ammonia (R03459, EC 3.5.4.26). Catalysed by diaminohydroxyphosphoribosylaminopyrimidine deaminase / 5-amino-6-(5-phosphoribosylamino)uracil reductase: AL072_09360.
Step 3: 5-Amino-6-(5'-phosphoribosylamino)uracil => 5-Amino-6-(5'-phospho-D-ribitylamino)uracil. 5-Amino-6-(5'-phospho-D-ribitylamino)uracil + NADP+ <=> 5-Amino-6-(5'-phosphoribosylamino)uracil + NADPH + H+ (R03458, EC 1.1.1.193). Catalysed by diaminohydroxyphosphoribosylaminopyrimidine deaminase / 5-amino-6-(5-phosphoribosylamino)uracil reductase: AL072_09360.
Step 4: 5-Amino-6-(5'-phospho-D-ribitylamino)uracil => 5-Amino-6-(1-D-ribitylamino)uracil. Reaction R07280. No gene is listed for this step.
Step 5: New starting compound: D-Ribulose 5-phosphate => L-3,4-Dihydroxybutan-2-one 4-phosphate. D-Ribulose 5-phosphate <=> L-3,4-Dihydroxybutan-2-one 4-phosphate + Formate (R07281, EC 4.1.99.12). Catalysed by 3,4-dihydroxy 2-butanone 4-phosphate synthase / GTP cyclohydrolase II: AL072_09350.
Step 6: 5-Amino-6-(1-D-ribitylamino)uracil + L-3,4-Dihydroxybutan-2-one 4-phosphate => 6,7-Dimethyl-8-(D-ribityl)lumazine. 5-Amino-6-(1-D-ribitylamino)uracil + L-3,4-Dihydroxybutan-2-one 4-phosphate <=> 6,7-Dimethyl-8-(D-ribityl)lumazine + 2 H2O + Orthophosphate (R04457, EC 2.5.1.78). Catalysed by 6,7-dimethyl-8-ribityllumazine synthase: AL072_09345, AL072_21540.
Step 7: 6,7-Dimethyl-8-(D-ribityl)lumazine => Riboflavin. 2 6,7-Dimethyl-8-(D-ribityl)lumazine <=> Riboflavin + 5-Amino-6-(1-D-ribitylamino)uracil (R00066, EC 2.5.1.9). Catalysed by riboflavin synthase: AL072_09355.
Step 8: Riboflavin => FMN. ATP + Riboflavin <=> ADP + FMN (R00549, EC 2.7.1.26). Catalysed by riboflavin kinase / FMN adenylyltransferase: AL072_01260.
Step 9: FMN => FAD. ATP + FMN <=> Diphosphate + FAD (R00161, EC 2.7.7.2). Catalysed by riboflavin kinase / FMN adenylyltransferase: AL072_01260.

## Further reactions
  Reduced FMN => Dimethylbenzimidazole. Reduced FMN + Oxygen <=> Dimethylbenzimidazole + D-Erythrose 4-phosphate + H2O (R09083, EC 1.13.11.79). Catalysed by 5,6-dimethylbenzimidazole synthase: AL072_25385.
  Dimethylallyl phosphate + Reduced FMN => Prenylated FMNH2. Dimethylallyl phosphate + Reduced FMN <=> Prenylated FMNH2 + Orthophosphate (R11225, EC 2.5.1.129). Catalysed by flavin prenyltransferase: AL072_11100.
  Dimethylallyl diphosphate => Dimethylallyl phosphate. Dimethylallyl diphosphate + H2O <=> Dimethylallyl phosphate + Orthophosphate (R12896, EC 3.6.1.-). Catalysed by ADP-ribose diphosphatase: AL072_06755, AL072_11210, nudF (AL072_13250), AL072_32245.
